Cytoskeleton in muscle cells - Porcisia hertigi
KEGG pathway phet04820
Organism: Porcisia hertigi (Eukaryotes > Protists > Euglenozoa > Kinetoplasts)
Genes are placed on KEGG's reference pathway by orthology. The organism may not use every step.
Class: Cellular Processes > Cell motility

Genes:
  JKF63_01476 (94287600): AMP deaminase [K01490; EC 3.5.4.6]
  JKF63_02619 (94288720): AMP deaminase [K01490; EC 3.5.4.6]
  JKF63_02740 (94288841): enolase 1/2/3 [K01689; EC 4.2.1.11]
  JKF63_06763 (94292789): enolase 1/2/3 [K01689; EC 4.2.1.11]
